Isopentenyl diphosphate biosynthesis via DXP pathway in alpha proteobacterium IMCC14465

Class: Isoprenoid biosynthesis. Proteins placed by automatic annotation (unreviewed entries).

Sub-pathway: isopentenyl diphosphate from 1-deoxy-D-xylulose 5-phosphate
Step 1 of 6: 1-deoxy-D-xylulose-5-phosphate reductoisomerase (EC 1.1.1.267). Genes: dxr (IMCC14465_00450, J9DJV5)
  2-C-methyl-D-erythritol 4-phosphate + NADP(+) = 1-deoxy-D-xylulose 5-phosphate + NADPH + H(+) [RHEA:13717]
Step 3 of 6: 4-(cytidine 5'-diphospho)-2-C-methyl-D-erythritol kinase (EC 2.7.1.148). Genes: ispE (IMCC14465_12080, J9DWK4)
  4-CDP-2-C-methyl-D-erythritol + ATP = 4-CDP-2-C-methyl-D-erythritol 2-phosphate + ADP + H(+) [RHEA:18437]
Step 4 of 6: 2-C-methyl-D-erythritol 2,4-cyclodiphosphate synthase (EC 4.6.1.12); 2-C-methyl-D-erythritol 4-phosphate cytidylyltransferase (EC 2.7.7.60). Genes: ispDF (IMCC14465_00140, J9A733)
  4-CDP-2-C-methyl-D-erythritol 2-phosphate = 2-C-methyl-D-erythritol 2,4-cyclic diphosphate + CMP [RHEA:23864]
  2-C-methyl-D-erythritol 4-phosphate + CTP + H(+) = 4-CDP-2-C-methyl-D-erythritol + diphosphate [RHEA:13429]
Step 5 of 6: (E)-4-hydroxy-3-methylbut-2-enyl-diphosphate synthase (flavodoxin) (EC 1.17.7.3). Genes: ispG (IMCC14465_16030, J9DFR2)
  (2E)-4-hydroxy-3-methylbut-2-enyl diphosphate + oxidized [flavodoxin] + H2O + 2 H(+) = 2-C-methyl-D-erythritol 2,4-cyclic diphosphate + reduced [flavodoxin] [RHEA:43604]
Step 6 of 6: 4-hydroxy-3-methylbut-2-enyl diphosphate reductase (EC 1.17.7.4). Genes: ispH (IMCC14465_11820, J9DHK1)
  dimethylallyl diphosphate + 2 oxidized [2Fe-2S]-[ferredoxin] + H2O = (2E)-4-hydroxy-3-methylbut-2-enyl diphosphate + 2 reduced [2Fe-2S]-[ferredoxin] + 2 H(+) [RHEA:24825]
  isopentenyl diphosphate + 2 oxidized [2Fe-2S]-[ferredoxin] + H2O = (2E)-4-hydroxy-3-methylbut-2-enyl diphosphate + 2 reduced [2Fe-2S]-[ferredoxin] + 2 H(+) [RHEA:24488]
